Organism: Flavobacterium subsaxonicum WB 4.1-42 = DSM 21790. Proteins placed by automatic annotation (unreviewed entries).

Sub-pathway: chorismate from D-erythrose 4-phosphate and phosphoenolpyruvate
Step 3 of 7: 3-dehydroquinate dehydratase (EC 4.2.1.10). Genes: aroQ (Q766_09570, A0A0A2MMS6)
  3-dehydroquinate = 3-dehydroshikimate + H2O [RHEA:21096]
Step 5 of 7: shikimate kinase (EC 2.7.1.71). Genes: aroK (Q766_12880, A0A0A2MLA0)
  shikimate + ATP = 3-phosphoshikimate + ADP + H(+) [RHEA:13121]
Step 6 of 7: 3-phosphoshikimate 1-carboxyvinyltransferase (EC 2.5.1.19). Genes: aroA (Q766_04510, A0A0A2MRL9)
  3-phosphoshikimate + phosphoenolpyruvate = 5-O-(1-carboxyvinyl)-3-phosphoshikimate + phosphate [RHEA:21256]
Step 7 of 7: chorismate synthase (EC 4.2.3.5). Genes: aroC (Q766_01705, A0A0A2MTR5)
  5-O-(1-carboxyvinyl)-3-phosphoshikimate = chorismate + phosphate [RHEA:21020]

Pathway: chorismate biosynthesis (metabolic intermediate biosynthesis) in Flavobacterium subsaxonicum WB 4.1-42 = DSM 21790.
